FAD biosynthesis in Tautonia sociabilis

Class: Cofactor biosynthesis. Proteins placed by automatic annotation (unreviewed entries).

Sub-pathway: FAD from FMN
Step 1 of 1: FAD synthase (EC 2.7.7.2); riboflavin kinase (EC 2.7.1.26). Genes: ribF (TsocGM_10870, A0A432MJU8)
  FMN + ATP + H(+) = FAD + diphosphate [RHEA:17237]
  riboflavin + ATP = FMN + ADP + H(+) [RHEA:14357]
